Pathway: O-Antigen nucleotide sugar biosynthesis - Bemisia tabaci (sweet potato whitefly)
KEGG pathway btab00541
Organism: Bemisia tabaci (sweet potato whitefly) (Eukaryotes > Animals > Insects > other Insecta)
The steps and any description are KEGG's general ones. This genome's genes are matched to them by orthology.
Class: Metabolism > Glycan biosynthesis and metabolism

GDP-L-Fuc biosynthesis, GDP-Man => GDP-L-Fuc (module M01016, complete in this genome):
(1) GDP-mannose => GDP-4-dehydro-6-deoxy-D-mannose. GDP-mannose <=> GDP-4-dehydro-6-deoxy-D-mannose + H2O (R00888, EC 4.2.1.47). Catalysed by GDPmannose 4,6-dehydratase: Gmd (109039612).
(2) GDP-4-dehydro-6-deoxy-D-mannose => GDP-L-fucose. GDP-L-fucose + NADP+ <=> GDP-4-dehydro-6-deoxy-D-mannose + NADPH + H+ (R05692, EC 1.1.1.271). Catalysed by GDP-L-fucose synthase: Gmer (109034735).

CMP-Neu5Ac/Neu5Gc biosynthesis, animals, UDP-GlcNAc => CMP-Neu5Ac => CMP-Neu5Gc (module M00955, partly present):
(1) UDP-N-acetyl-alpha-D-glucosamine => N-Acetyl-D-mannosamine. Reaction R00414. No gene is listed for this step.
(2) N-Acetyl-D-mannosamine => N-Acetyl-D-mannosamine 6-phosphate. Reaction R02705. No gene is listed for this step.
(3) N-Acetyl-D-mannosamine 6-phosphate <=> N-Acetylneuraminate 9-phosphate. N-Acetylneuraminate 9-phosphate + Orthophosphate <=> N-Acetyl-D-mannosamine 6-phosphate + Phosphoenolpyruvate + H2O (R04435, EC 2.5.1.56, 2.5.1.57). Catalysed by sialic acid synthase: NANS (109035180).
(4) N-Acetylneuraminate 9-phosphate => N-Acetylneuraminate. N-Acetylneuraminate 9-phosphate + H2O <=> N-Acetylneuraminate + Orthophosphate (R01805, EC 3.1.3.29). Catalysed by N-acylneuraminate-9-phosphatase: 109031197.
(5) N-Acetylneuraminate <=> CMP-N-acetylneuraminate. CTP + N-Acetylneuraminate <=> Diphosphate + CMP-N-acetylneuraminate (R01117, EC 2.7.7.43). Catalysed by N-acylneuraminate/3-deoxy-D-glycero-D-galacto-nononate cytidylyltransferase: Csas (109035092).
(6) CMP-N-acetylneuraminate => CMP-N-glycoloylneuraminate. Reaction R01115. No gene is listed for this step.

Further reactions:
* UDP-glucose => UDP-glucuronate. UDP-glucose + H2O + 2 NAD+ <=> UDP-glucuronate + 2 NADH + 2 H+ (R00286, EC 1.1.1.22). Catalysed by UDPglucose 6-dehydrogenase: sgl (109037884).
* D-Mannose 6-phosphate => 3-Deoxy-D-glycero-D-galacto-non-2-ulopyranosonate 9-phosphate. Phosphoenolpyruvate + D-Mannose 6-phosphate + H2O <=> 3-Deoxy-D-glycero-D-galacto-non-2-ulopyranosonate 9-phosphate + Orthophosphate (R11439, EC 2.5.1.132). Catalysed by sialic acid synthase: NANS.
* 3-Deoxy-D-glycero-D-galacto-non-2-ulopyranosonate => CMP-3-deoxy-D-glycero-D-galacto-non-2-ulopyranosonate. CTP + 3-Deoxy-D-glycero-D-galacto-non-2-ulopyranosonate <=> Diphosphate + CMP-3-deoxy-D-glycero-D-galacto-non-2-ulopyranosonate (R11441, EC 2.7.7.92). Catalysed by N-acylneuraminate/3-deoxy-D-glycero-D-galacto-nononate cytidylyltransferase: Csas.
* D-Mannose 1-phosphate <=> GDP-mannose. GTP + D-Mannose 1-phosphate <=> Diphosphate + GDP-mannose (R00885, EC 2.7.7.13). Catalysed by mannose-1-phosphate guanylyltransferase: Gmppb (109035175), Gmppa (109042799).
* N-Glycoloyl-neuraminate <=> CMP-N-glycoloylneuraminate. CTP + N-Glycoloyl-neuraminate <=> Diphosphate + CMP-N-glycoloylneuraminate (R04215, EC 2.7.7.43). Catalysed by N-acylneuraminate/3-deoxy-D-glycero-D-galacto-nononate cytidylyltransferase: Csas.
* Ferricytochrome b5 => Ferrocytochrome b5. NADH + 2 Ferricytochrome b5 <=> NAD+ + 2 Ferrocytochrome b5 + H+ (R00100, EC 1.6.2.2). Catalysed by cytochrome-b5 reductase: 109031914, 109032087, 109032120.
* D-Glucose 1-phosphate <=> UDP-glucose. UTP + D-Glucose 1-phosphate <=> Diphosphate + UDP-glucose (R00289, EC 2.7.7.9). Catalysed by UTP--glucose-1-phosphate uridylyltransferase: UGP (109032020).
* N-Acetyl-alpha-D-glucosamine 1-phosphate => UDP-N-acetyl-alpha-D-glucosamine. UTP + N-Acetyl-alpha-D-glucosamine 1-phosphate <=> Diphosphate + UDP-N-acetyl-alpha-D-glucosamine (R00416, EC 2.7.7.23). Catalysed by UDP-N-acetylglucosamine/UDP-N-acetylgalactosamine diphosphorylase: mmy (109033749).

Modules complete in this genome:
* GDP-L-Fuc biosynthesis, GDP-Man => GDP-L-Fuc (M01016)
